Dimethylallyl diphosphate biosynthesis in Billgrantia pellis

Class: Isoprenoid biosynthesis. Proteins placed by automatic annotation (unreviewed entries).

Sub-pathway: dimethylallyl diphosphate from (2E)-4-hydroxy-3-methylbutenyl diphosphate
Step 1 of 1: 4-hydroxy-3-methylbut-2-enyl diphosphate reductase (EC 1.17.7.4). Genes: ispH (F0A17_09765, A0A7V7KI97)
  isopentenyl diphosphate + 2 oxidized [2Fe-2S]-[ferredoxin] + H2O = (2E)-4-hydroxy-3-methylbut-2-enyl diphosphate + 2 reduced [2Fe-2S]-[ferredoxin] + 2 H(+) [RHEA:24488]
  dimethylallyl diphosphate + 2 oxidized [2Fe-2S]-[ferredoxin] + H2O = (2E)-4-hydroxy-3-methylbut-2-enyl diphosphate + 2 reduced [2Fe-2S]-[ferredoxin] + 2 H(+) [RHEA:24825]
